Pathway: Selenocompound metabolism - Sellimonas caecigallum
KEGG pathway scag00450
Organism: Sellimonas caecigallum (Prokaryotes > Bacteria > Clostridia > Sellimonas)
Projected from a reference pathway through KEGG orthologs, so not all of it need apply to this organism.
Only part of this genome's gene assignments is listed here.
Class: Metabolism > Metabolism of other amino acids

[Reactions]
Hydrogen selenide => Selenophosphoric acid. ATP + Hydrogen selenide + H2O <=> AMP + Selenophosphoric acid + Orthophosphate (R03595, EC 2.7.9.3). Catalysed by selenide, water dikinase: selD (ACI3DM_07980).
L-Seryl-tRNA(Sec) + Selenophosphoric acid => L-Selenocysteinyl-tRNA(Sec). L-Seryl-tRNA(Sec) + Selenophosphoric acid <=> L-Selenocysteinyl-tRNA(Sec) + Orthophosphate (R08219, EC 2.9.1.1). Catalysed by L-seryl-tRNA(Ser) seleniumtransferase: selA (ACI3DM_07985).
L-Selenomethionine => Selenomethionyl-tRNA(Met). ATP + L-Selenomethionine + tRNA(Met) <=> AMP + Diphosphate + Selenomethionyl-tRNA(Met) (R04773, EC 6.1.1.10). Catalysed by methionyl-tRNA synthetase: metG (ACI3DM_05985).
